Organism: Blautia hansenii DSM 20583. Proteins placed by automatic annotation (unreviewed entries).

Sub-pathway: spermidine from putrescine
Step 1 of 1: spermidine synthase (EC 2.5.1.16). Genes: speE (BLAHAN_05111, C9L6V0), speE (BLAHAN_06795, C9LBI7)
  S-adenosyl 3-(methylsulfanyl)propylamine + putrescine = S-methyl-5'-thioadenosine + spermidine + H(+) [RHEA:12721]

Pathway: spermidine biosynthesis (amine and polyamine biosynthesis) in Blautia hansenii DSM 20583.
